Organism: Thomasclavelia ramosa DSM 1402. Proteins placed by automatic annotation (unreviewed entries).

Member: aldose 1-epimerase (EC 5.1.3.3). Genes: CLORAM_00062 (B0N0T5)
  alpha-D-glucose = beta-D-glucose [RHEA:10264]

Pathway: hexose metabolism (carbohydrate metabolism) in Thomasclavelia ramosa DSM 1402.
